# Cell cycle organisation > mitosis and meiosis > sister chromatid separation > cohesin dissociation > centromeric cohesion protection factor (PANS1)

Organism: Carica papaya
Source: MapMan bin assignment (PLAZA 5.0)

Genes assigned to this bin (1):
- Cpa.g.sc157.69

Identifier: 13.3.4.4.1
Parent bin: Cell cycle organisation > mitosis and meiosis > sister chromatid separation > cohesin dissociation
